# Taurine and hypotaurine metabolism - Clostridium novyi
KEGG pathway cno00430
Organism: Clostridium novyi (Prokaryotes > Bacteria > Clostridia > Clostridium)
Derived from the reference map by orthology, which does not show that the pathway is active here.
Class: Metabolism > Metabolism of other amino acids

Phosphate acetyltransferase-acetate kinase pathway, acetyl-CoA => acetate (module M00579, complete in this genome):
Step 1: Acetyl-CoA <=> Acetyl phosphate. Acetyl-CoA + Orthophosphate <=> CoA + Acetyl phosphate (R00230, EC 2.3.1.8). Catalysed by phosphate acetyltransferase: NT01CX_2225; putative phosphotransacetylase: NT01CX_0491.
Step 2: Acetyl phosphate <=> Acetate. ATP + Acetate <=> ADP + Acetyl phosphate (R00315, EC 2.7.2.1). Catalysed by acetate kinase: ackA (NT01CX_2224).

Modules complete in this genome:
- Phosphate acetyltransferase-acetate kinase pathway, acetyl-CoA => acetate (M00579)
